A KEGG organism pathway
Organism: Pseudomonas rhizosphaerae (Prokaryotes > Bacteria > other Gammaproteobacteria > Pseudomonas)
Genes are placed on KEGG's reference pathway by orthology. The organism may not use every step.

[Reactions]
* 3-[(3aS,4S,5R,7aS)-5-Hydroxy-7a-methyl-1-oxooctahydro-1H-inden-4-yl]-3-oxopropanoyl-CoA => Acetyl-CoA + (3aS,4S,5R,7aS)-5-Hydroxy-7a-methyl-1-oxooctahydro-1H-indene-4-carboxyl-CoA. 3-[(3aS,4S,5R,7aS)-5-Hydroxy-7a-methyl-1-oxooctahydro-1H-inden-4-yl]-3-oxopropanoyl-CoA + CoA <=> (3aS,4S,5R,7aS)-5-Hydroxy-7a-methyl-1-oxooctahydro-1H-indene-4-carboxyl-CoA + Acetyl-CoA (R13479, EC 2.3.1.16). Catalysed by acetyl-CoA acyltransferase: fadA (LT40_07385).
* 9-Carboxy-6-methyl-3,7-dioxononanoyl-CoA => Acetyl-CoA + 7-Carboxy-4-methyl-5-oxoheptanoyl-CoA. 9-Carboxy-6-methyl-3,7-dioxononanoyl-CoA + CoA <=> 7-Carboxy-4-methyl-5-oxoheptanoyl-CoA + Acetyl-CoA (R13483, EC 2.3.1.16). Catalysed by acetyl-CoA acyltransferase: fadA.
* 3,24-Dioxocholest-4-en-26-oyl-CoA => Propanoyl-CoA + 3-Oxochol-4-en-24-oyl-CoA. 3,24-Dioxocholest-4-en-26-oyl-CoA + CoA <=> 3-Oxochol-4-en-24-oyl-CoA + Propanoyl-CoA (R13467, EC 2.3.1.16). Catalysed by acetyl-CoA acyltransferase: fadA.
* 3,22-Dioxochol-4-en-24-oyl-CoA => Acetyl-CoA + 3-Oxopregnene-20-carboxyl-CoA. 3,22-Dioxochol-4-en-24-oyl-CoA + CoA <=> 3-Oxopregnene-20-carboxyl-CoA + Acetyl-CoA (R13471, EC 2.3.1.16). Catalysed by acetyl-CoA acyltransferase: fadA.

This pathway is Steroid degradation - Pseudomonas rhizosphaerae.
KEGG pathway prh00984
Class: Metabolism > Xenobiotics biodegradation and metabolism
